Organism: Zea mays P39
Source: MaizeGDB_E2P2_P39 E2P2 pathway table (computationally predicted pathway/genome database)

Reactions in order:
1. L-homomethionine + 2 dioxygen + 2 reduced [NADPH-hemoprotein reductase] => (E)-4-(methylthio)-butanaldoxime + CO2 + 3 H2O + 2 oxidized [NADPH-hemoprotein reductase] (EC 1.14.14)
   no enzyme is linked to this step in the database
2. (E)-4-(methylthio)-butanaldoxime + dioxygen + a reduced [NADPH-hemoprotein reductase] => 1-aci-nitro-4-(methylsulfanyl)butane + H2O + an oxidized [NADPH-hemoprotein reductase]
   no enzyme is linked to this step in the database
3. 1-aci-nitro-4-(methylsulfanyl)butane + glutathione => (E)-1-(glutathion-S-yl)-N-hydroxy-ω-(methylsulfanyl)butan-1-imine + H2O (spontaneous)
4. (E)-1-(glutathion-S-yl)-N-hydroxy-ω-(methylsulfanyl)butan-1-imine + H2O => (E)-1-(L-cysteinylglycin-S-yl)-N-hydroxy-ω-(methylsulfanyl)butan-1-imine + L-glutamate (EC 3.4.19.16)
   enzyme: glucosinolate gamma-glutamyl hydrolase, encoded by Zm00040ab056640, Zm00040ab106910, Zm00040ab106920, Zm00040ab220810, Zm00040ab231870
5. (E)-1-(L-cysteinylglycin-S-yl)-N-hydroxy-ω-(methylsulfanyl)butan-1-imine + H2O => 4-(methylthio)butyl-thiohydroximate + L-seryl-glycine (EC 4.4.1)
   no enzyme is linked to this step in the database
6. UDP-α-D-glucose + 4-(methylthio)butyl-thiohydroximate => H+ + 3-(methylthio)propyl-desulfoglucosinolate + UDP (EC 2.4.1.195)
   no enzyme is linked to this step in the database
7. 3-(methylthio)propyl-desulfoglucosinolate + 3'-phosphoadenylyl-sulfate => adenosine 3',5'-bisphosphate + H+ + glucoiberverin (EC 2.8.2)
   enzyme: enzyme, encoded by Zm00040ab056400
8. glucoiberverin + dioxygen + NADPH + H+ => glucoiberin + NADP+ + H2O (EC 1.14.13.237)
   enzyme: aliphatic glucosinolate S-oxygenase, encoded by Zm00040ab000570, Zm00040ab024370, Zm00040ab024830, Zm00040ab317620, Zm00040ab317630
9. glucoiberin + dioxygen + H2O => 3-hydroxypropyl-glucosinolate + methanesulfonate + H+ (EC 1.14.11)
   no enzyme is linked to this step in the database
10. 3-hydroxypropyl-glucosinolate + sinapoyl-CoA => 3-sinapoyloxypropylglucosinolate + coenzyme A
   no enzyme is linked to this step in the database
11. 3-hydroxypropyl-glucosinolate + benzoyl-CoA => glucomalcommin + coenzyme A
   no enzyme is linked to this step in the database
   follows step 9
12. glucoiberin + dioxygen => H+ + sinigrin + methanesulfonate (EC 1.14.11)
   no enzyme is linked to this step in the database
   follows step 8

Genes (11): Zm00040ab056640, Zm00040ab106910, Zm00040ab106920, Zm00040ab220810, Zm00040ab231870, Zm00040ab056400, Zm00040ab000570, Zm00040ab024370, Zm00040ab024830, Zm00040ab317620, Zm00040ab317630

Pathway name: glucosinolate biosynthesis from homomethionine

Identifier: PWY-1187
Pathway class: Glucosinolate Biosynthesis
Linked pathways: L-homomethionine -> L-homomethionine biosynthesis
Evidence in the reference record: experimental
References: PMID 12049923, 11402209, 19483696, 20303821, 12970475

Summary (from the reference record of this pathway):
Glucosinolates are nitrogen and sulfur containing secondary metabolites found mainly in the order Capparales, which includes crop plants such as oilseed rape, and the model plant Arabidopsis of the Brassicaceae family. Glucosinolates play an important role in plant defense. They also give the typical sharp taste and odor to many members of the Brassicaceae family such as mustard. Glucosinolates are derived from amino acids including methionine, phenylalanine and tyrosine, or tryptophan and are grouped into aliphatic, aromatic, and indolic glucosinolates, respectively. Most of our knowledge on glucosinolate metabolism came from studies in Arabidopsis. Arabidopsis accumulates over 30 different glucosinolates, of which the majority are aliphatic glucosinolates derived from chain elongated methionine (range from homomethionine to hexahomomethionine). The profile of these glucosinolates varies a lot among Arabidopsis ecotypes, a result of allelic variation of the genes involved in glucosinolate biosynthesis. The depicted pathway only illustrates one example of methionine-derived glucosinolates, specifically homomethione-derived (example here is a C3 glucosinolate; C3 referring to the number of methylene groups in the side chain). It should be noted that chain-elongated methiones are converted to their corresponding glucosinolates in a similar fashion. The conversion of aldoxime to thiohydroximate in glucosinolate biosynthesis involves the incorporation of reduced sulfur. Cysteine was previously suggested to be the sulfur-donor. Recent evidence indicates, however, glutathione is more likely to be the sulfur-donating molecule [PMID 19483696].
